Pyridoxal 5'-phosphate salvage in Motacilla alba

Class: Cofactor metabolism. Proteins placed by automatic annotation (unreviewed entries).

Sub-pathway: pyridoxal 5'-phosphate from pyridoxal
Step 1 of 1: pyridoxal kinase (EC 2.7.1.35). Genes: Pdxk (MOTALB_R00813, A0A7K5C8I3)
  pyridoxal + ATP = pyridoxal 5'-phosphate + ADP + H(+) [RHEA:10224]
  pyridoxine + ATP = pyridoxine 5'-phosphate + ADP + H(+) [RHEA:25108]
  pyridoxamine + ATP = pyridoxamine 5'-phosphate + ADP + H(+) [RHEA:25104]

Not placed at a step:
Other members. Genes: Pnpo (MOTALB_R07327, A0A7K5BK18)
